# Bend5
Organism: Mus musculus (translated from human by orthology)
Identifier: Q8C6D4
Protein name: BEN domain-containing protein 5

Regulation collected from pathway and interaction resources:
Ddr1 (Epithelial discoidin domain-containing receptor 1) acts on Bend5 [HPRD, PhosphoPoint, SPIKE; PMID 16169070, 17145710]
Foxp3 (Forkhead box protein P3) regulates transcription of Bend5 [HTRIdb; PMID 20554955]
Binding partners, no direction known: Ctnnbip1 [HPRD, SPIKE; PMID 16189514, 17145710]; Grap2 [HPRD, SPIKE; PMID 16189514, 17145710]; Usp2 [HPRD, SPIKE; PMID 16189514, 17145710]; Usp7 [HPRD, SPIKE; PMID 16713569]